Organism: Chenopodium quinoa
Source: MapMan bin assignment (MapMan store resource 546)

Genes assigned to this bin (2):
- aur62009995-ra
- aur62012983-ra

MapMan bin: RNA biosynthesis > RNA polymerase II-dependent transcription > transcription elongation > regulatory protein (MINIYO)
Identifier: 15.3.5.5
Parent bin: RNA biosynthesis > RNA polymerase II-dependent transcription > transcription elongation
